Sulfur metabolism - Thermostichus vulcanus
KEGG pathway tvn00920
Organism: Thermostichus vulcanus (Prokaryotes > Bacteria > Cyanobacteriota > Thermostichus)
Derived from the reference map by orthology, which does not show that the pathway is active here.
Class: Metabolism > Energy metabolism

Sulfur is an essential element for life and the metabolism of organic sulfur compounds plays an important role in the global sulfur cycle. Sulfur occurs in various oxidation states ranging from +6 in sulfate to -2 in sulfide (H2S). Sulfate reduction can occur in both an energy consuming assimilatory pathway and an energy producing dissimilatory pathway. The assimilatory pathway, which is found in a wide range of organisms, produces reduced sulfur compounds for the biosynthesis of S-containing amino acids and does not lead to direct excretion of sulfide. In the dissimilatory pathway, which is restricted to obligatory anaerobic bacterial and archaeal lineages, sulfate (or sulfur) is the terminal electron acceptor of the respiratory chain producing large quantities of inorganic sulfide. Both pathways start from the activation of sulfate by reaction with ATP to form adenylyl sulfate (APS). In the assimilatory pathway APS is converted to 3'-phosphoadenylyl sulfate (PAPS) and then reduced to sulfite, and sulfite is further reduced to sulfide by the assimilatory sulfite reductase. In the dissimilatory pathway APS is directly reduced to sulfite, and sulfite is further reduced to sulfide by the dissimilatory sulfite reductase. The capacity for oxidation of sulfur is quite widespread among bacteria and archaea, comprising phototrophs and chemolithoautotrophs. The SOX (sulfur-oxidation) system is a well-known sulfur oxidation pathway and is found in both photosynthetic and non-photosynthetic sulfur-oxidizing bacteria. Green sulfur bacteria and purple sulfur bacteria carry out anoxygenic photosynthesis with reduced sulfur compounds such as sulfide and elemental sulfur, as well as thiosulfate (in some species with the SOX system), as the electron donor for photoautotrophic growth. In some chemolithoautotrophic sulfur oxidizers (such as Thiobacillus denitrificans), it has been suggested that dissimilatory sulfur reduction enzymes operate in the reverse direction, forming a sulfur oxidation pathway from sulfite to APS and then to sulfate.

Assimilatory sulfate reduction, sulfate => H2S (module M00176, complete in this genome):
Step 1: Sulfate <=> Adenylyl sulfate. ATP + Sulfate <=> Diphosphate + Adenylyl sulfate (R00529, EC 2.7.7.4). Catalysed by sulfate adenylyltransferase: NIES2134_106980.
Step 2: Adenylyl sulfate => 3'-Phosphoadenylyl sulfate. ATP + Adenylyl sulfate <=> ADP + 3'-Phosphoadenylyl sulfate (R00509, EC 2.7.1.25). Catalysed by adenylylsulfate kinase: cysC2 (NIES2134_112100), cysC1 (NIES2134_122380).
Step 3: 3'-Phosphoadenylyl sulfate => Sulfite. Thioredoxin + 3'-Phosphoadenylyl sulfate <=> Thioredoxin disulfide + Sulfite + Adenosine 3',5'-bisphosphate (R02021, EC 1.8.4.8). Catalysed by phosphoadenosine phosphosulfate reductase: cysH (NIES2134_107140).
Step 4: Sulfite <=> Hydrogen sulfide. Hydrogen sulfide + 6 Oxidized ferredoxin + 3 H2O <=> Sulfite + 6 Reduced ferredoxin + 6 H+ (R00859, EC 1.8.7.1). Catalysed by sulfite reductase (ferredoxin): sir (NIES2134_100630).

Cysteine biosynthesis, serine => cysteine (module M00021, complete in this genome):
Step 1: L-Serine => O-Acetyl-L-serine. L-Serine + Acetyl-CoA <=> O-Acetyl-L-serine + CoA (R00586, EC 2.3.1.30). Catalysed by serine O-acetyltransferase: cysE (NIES2134_110680).
Step 2: O-Acetyl-L-serine + Hydrogen sulfide => L-Cysteine. O-Acetyl-L-serine + Hydrogen sulfide <=> L-Cysteine + Acetate (R00897, EC 2.5.1.47). Catalysed by cysteine synthase: cysK (NIES2134_103190), cysM (NIES2134_122360).

Further reactions:
3'-Phosphoadenylyl sulfate => Adenylyl sulfate. 3'-Phosphoadenylyl sulfate + H2O <=> Adenylyl sulfate + Orthophosphate (R00508, EC 3.1.3.7). Catalysed by 3'(2'), 5'-bisphosphate nucleotidase: NIES2134_109910, NIES2134_115520.
Hydrogen sulfide => Polysulfide. n Hydrogen sulfide + n Quinone <=> Polysulfide + n Hydroquinone (R10152, EC 1.8.5.4). Catalysed by sulfide:quinone oxidoreductase: NIES2134_104070.
S-Sulfanylglutathione => Sulfite. S-Sulfanylglutathione + Oxygen + H2O <=> Glutathione + Sulfite (R08678, EC 1.13.11.18). Catalysed by sulfur dioxygenase: NIES2134_115050.
Thiosulfate => Sulfite. Thiosulfate + Cyanide ion <=> Sulfite + Thiocyanate (R01931, EC 2.8.1.1). Catalysed by thiosulfate/3-mercaptopyruvate sulfurtransferase: NIES2134_125010.

Other genes on the map:
sbpA (NIES2134_101010): sulfate transport system substrate-binding protein [K23163]
cysT (NIES2134_101000): sulfate transport system permease protein [K02046]
cysW (NIES2134_100990): sulfate transport system permease protein [K02047]
cysA (NIES2134_116060): sulfate transport system ATP-binding protein [K02045; EC 7.3.2.3]

Modules complete in this genome:
Cysteine biosynthesis, serine => cysteine (M00021)
Assimilatory sulfate reduction, sulfate => H2S (M00176)
